S-adenosyl-L-methionine biosynthesis in Paenibacillus wynnii

Class: Amino-acid biosynthesis. Proteins placed by automatic annotation (unreviewed entries).

Sub-pathway: S-adenosyl-L-methionine from L-methionine
Step 1 of 1: methionine adenosyltransferase (EC 2.5.1.6). Genes: metK (PWYN_14400, A0A098MEC3)
  L-methionine + ATP + H2O = S-adenosyl-L-methionine + phosphate + diphosphate [RHEA:21080]
